Heme O biosynthesis in Aquabacterium commune

Class: Porphyrin-containing compound metabolism. Proteins placed by automatic annotation (unreviewed entries).

Sub-pathway: heme O from protoheme
Step 1 of 1: heme o synthase (EC 2.5.1.141). Genes: ctaB (EV672_102104, A0A4R6RHU3)
  heme b + (2E,6E)-farnesyl diphosphate + H2O = Fe(II)-heme o + diphosphate [RHEA:28070]
